Glycogen biosynthesis in Nitrococcus mobilis Nb-231

Class: Glycan biosynthesis. Proteins placed by automatic annotation (unreviewed entries).

Member: glucose-1-phosphate adenylyltransferase (EC 2.7.7.27). Genes: glgC (NB231_04385, A4BPW1), glgC (NB231_03055, A4BVF2)
  alpha-D-glucose 1-phosphate + ATP + H(+) = ADP-alpha-D-glucose + diphosphate [RHEA:12120]
Other members. Genes: glgB (NB231_16483, A4BM97)
